Organism: Rhodotorula graminis WP1. Proteins placed by automatic annotation (unreviewed entries).

Member: glycine hydroxymethyltransferase (EC 2.1.2.1). Genes: RHOBADRAFT_65760 (A0A0P9EJF2)
  (6R)-5,10-methylene-5,6,7,8-tetrahydrofolate + glycine + H2O = (6S)-5,6,7,8-tetrahydrofolate + L-serine [RHEA:15481]
Other members. Genes: RHOBADRAFT_37138 (A0A194S432), RHOBADRAFT_26106 (A0A194S5R6), RHOBADRAFT_52974 (A0A194S994)

Pathway: tetrahydrofolate interconversion (one-carbon metabolism) in Rhodotorula graminis WP1.
